EMBL GEMs Haemophilus felis CCUG 31170: Amino Acid Metabolism
Organism: Haemophilus felis CCUG 31170
5 reactions and 6 genes.
The model file names no subsystems; reactions are grouped by the subsystem or pathway that their identifiers have in BiGG, VMH, KEGG or MetaCyc, so a group may be only a fragment of its pathway.

1. L-alanine dehydrogenase, EC 1.4.1.1
   L-Alanine + H2O + NAD+ => H+ + NADH + Ammonium + Pyruvate  (cytosol)
   Genes: WP_078238688.1

2. Carboxyspermidine dehydrogenase, EC 1.5.1.43
   L-Aspartate 4-semialdehyde + H+ + NADPH + Putrescine => H2O + NADP+ + Carboxyspermidine  (cytosol)
   Genes: WP_078239336.1

3. Carboxynorspermidine decarboxylase, EC 4.1.1.96
   H+ + Carboxyspermidine => CO2 + Spermidine  (cytosol)
   Genes: WP_078239335.1

4. Pyridoxal-5-phosphate synthase
   Glyceraldehyde 3-phosphate + L-Glutamine + Alpha-D-Ribose 5-phosphate => L-Glutamate + H+ + 3 H2O + Phosphate + Pyridoxal 5'-phosphate  (cytosol)
   Genes: WP_078238730.1 and WP_078238731.1

5. Ornithine transacetylase, EC 2.3.1.35
   N2-Acetyl-L-ornithine + L-Glutamate <=> N-Acetyl-L-glutamate + Ornithine  (cytosol)
   Genes: WP_078239278.1